L-histidine degradation into L-glutamate in Deinococcus terrestris

Class: Amino-acid degradation. Proteins placed by automatic annotation (unreviewed entries).

Sub-pathway: N-formimidoyl-L-glutamate from L-histidine
Step 1 of 3: histidine ammonia-lyase (EC 4.3.1.3). Genes: hutH (F8S09_06885, A0A7X1NV75)
  L-histidine = trans-urocanate + NH4(+) [RHEA:21232]
Step 2 of 3: urocanate hydratase (EC 4.2.1.49). Genes: hutU (F8S09_06900, A0A7X1NVH1)
  4-imidazolone-5-propanoate = trans-urocanate + H2O [RHEA:13101]
Step 3 of 3: imidazolonepropionase (EC 3.5.2.7). Genes: hutI (F8S09_06890, A0A7X1NV89)
  4-imidazolone-5-propanoate + H2O = N-formimidoyl-L-glutamate [RHEA:23660]
